Spermidine biosynthesis in Acuticoccus sediminis

Class: Amine and polyamine biosynthesis. Proteins placed by automatic annotation (unreviewed entries).

Sub-pathway: spermidine from putrescine
Step 1 of 1: spermidine synthase (EC 2.5.1.16). Genes: speE (DLJ53_19005, A0A8B2NL12)
  S-adenosyl 3-(methylsulfanyl)propylamine + putrescine = S-methyl-5'-thioadenosine + spermidine + H(+) [RHEA:12721]
